Ligand: PTHLH
Organism: Equus caballus
Protein name: Parathyroid hormone-related protein (Fragment)

Receptors in cell-cell communication lists:
PTH1R: listed by ConnectomeDB2025; inferred from the human pair; PMID 8702701, 9108031
PTH2R: listed by ConnectomeDB2025; inferred from the human pair; PMID 8702701